MapMan bin: Cytoskeleton organisation > microtubular network > alpha-beta-Tubulin heterodimer
Species: Micromonas commoda
Database: MapMan bin assignment (PLAZA 5.0)
Identifier: 20.1.1
Parent bin: Cytoskeleton organisation > microtubular network
Child terms with annotated genes: Cytoskeleton organisation > microtubular network > alpha-beta-Tubulin heterodimer > component alpha-Tubulin (2); Cytoskeleton organisation > microtubular network > alpha-beta-Tubulin heterodimer > component beta-Tubulin (1)

Cytoskeleton organisation > microtubular network > alpha-beta-Tubulin heterodimer > component alpha-Tubulin (2):
MCO10G080 MCO14G035

Cytoskeleton organisation > microtubular network > alpha-beta-Tubulin heterodimer > component beta-Tubulin (1):
MCO01G732
